Regulon: Sme2.5_00097.1_g00020.1 targets
Species: Solanum melongena
Database: PlantRegMap
Method: promoter scan with the factor's binding motif, no further support

Genes with the motif in their promoter (913):
Sme2.5_00002.1_g00028.1, Sme2.5_00003.1_g00002.1, Sme2.5_00003.1_g00046.1, Sme2.5_00008.1_g00008.1, Sme2.5_00008.1_g00013.1, Sme2.5_00009.1_g00026.1, Sme2.5_00009.1_g00037.1, Sme2.5_00014.1_g00005.1, Sme2.5_00015.1_g00035.1, Sme2.5_00017.1_g00032.1, Sme2.5_00017.1_g00037.1, Sme2.5_00019.1_g00006.1, Sme2.5_00021.1_g00011.1, Sme2.5_00021.1_g00014.1, Sme2.5_00021.1_g00017.1, Sme2.5_00022.1_g00027.1, Sme2.5_00024.1_g00016.1, Sme2.5_00028.1_g00030.1, Sme2.5_00029.1_g00011.1, Sme2.5_00029.1_g00018.1, Sme2.5_00032.1_g00023.1, Sme2.5_00033.1_g00019.1, Sme2.5_00036.1_g00002.1, Sme2.5_00044.1_g00018.1, Sme2.5_00044.1_g00030.1,
Sme2.5_00047.1_g00015.1, Sme2.5_00048.1_g00007.1, Sme2.5_00048.1_g00015.1, Sme2.5_00048.1_g00017.1, Sme2.5_00049.1_g00006.1, Sme2.5_00049.1_g00015.1, Sme2.5_00057.1_g00018.1, Sme2.5_00062.1_g00018.1, Sme2.5_00063.1_g00018.1, Sme2.5_00064.1_g00007.1, Sme2.5_00065.1_g00020.1, Sme2.5_00066.1_g00009.1, Sme2.5_00066.1_g00016.1, Sme2.5_00066.1_g00031.1, Sme2.5_00071.1_g00005.1, Sme2.5_00071.1_g00011.1, Sme2.5_00077.1_g00014.1, Sme2.5_00082.1_g00003.1, Sme2.5_00085.1_g00029.1, Sme2.5_00089.1_g00024.1, Sme2.5_00090.1_g00015.1, Sme2.5_00093.1_g00010.1, Sme2.5_00097.1_g00006.1, Sme2.5_00098.1_g00007.1, Sme2.5_00099.1_g00003.1,
Sme2.5_00100.1_g00004.1, Sme2.5_00105.1_g00010.1, Sme2.5_00109.1_g00011.1, Sme2.5_00109.1_g00016.1, Sme2.5_00110.1_g00006.1, Sme2.5_00110.1_g00008.1, Sme2.5_00116.1_g00014.1, Sme2.5_00118.1_g00035.1, Sme2.5_00123.1_g00013.1, Sme2.5_00125.1_g00004.1, Sme2.5_00125.1_g00012.1, Sme2.5_00132.1_g00013.1, Sme2.5_00133.1_g00010.1, Sme2.5_00136.1_g00012.1, Sme2.5_00141.1_g00011.1, Sme2.5_00144.1_g00003.1, Sme2.5_00146.1_g00006.1, Sme2.5_00146.1_g00011.1, Sme2.5_00158.1_g00012.1, Sme2.5_00165.1_g00004.1, Sme2.5_00168.1_g00009.1, Sme2.5_00171.1_g00004.1, Sme2.5_00171.1_g00011.1, Sme2.5_00171.1_g00018.1, Sme2.5_00173.1_g00007.1,
Sme2.5_00173.1_g00017.1, Sme2.5_00178.1_g00009.1, Sme2.5_00180.1_g00005.1, Sme2.5_00184.1_g00007.1, Sme2.5_00188.1_g00018.1, Sme2.5_00188.1_g00023.1, Sme2.5_00188.1_g00027.1, Sme2.5_00191.1_g00009.1, Sme2.5_00192.1_g00013.1, Sme2.5_00192.1_g00014.1, Sme2.5_00193.1_g00015.1, Sme2.5_00195.1_g00001.1, Sme2.5_00196.1_g00012.1, Sme2.5_00208.1_g00011.1, Sme2.5_00221.1_g00010.1, Sme2.5_00225.1_g00004.1, Sme2.5_00225.1_g00010.1, Sme2.5_00225.1_g00015.1, Sme2.5_00226.1_g00006.1, Sme2.5_00238.1_g00010.1, Sme2.5_00250.1_g00012.1, Sme2.5_00250.1_g00014.1, Sme2.5_00256.1_g00008.1, Sme2.5_00269.1_g00012.1, Sme2.5_00282.1_g00005.1,
Sme2.5_00284.1_g00007.1, Sme2.5_00286.1_g00008.1, Sme2.5_00287.1_g00005.1, Sme2.5_00291.1_g00011.1, Sme2.5_00292.1_g00010.1, Sme2.5_00294.1_g00003.1, Sme2.5_00298.1_g00003.1, Sme2.5_00298.1_g00007.1, Sme2.5_00307.1_g00016.1, Sme2.5_00316.1_g00010.1, Sme2.5_00317.1_g00002.1, Sme2.5_00319.1_g00004.1, Sme2.5_00319.1_g00015.1, Sme2.5_00338.1_g00012.1, Sme2.5_00338.1_g00013.1, Sme2.5_00340.1_g00014.1, Sme2.5_00350.1_g00007.1, Sme2.5_00351.1_g00023.1, Sme2.5_00370.1_g00019.1, Sme2.5_00372.1_g00004.1, Sme2.5_00375.1_g00001.1, Sme2.5_00386.1_g00008.1, Sme2.5_00392.1_g00013.1, Sme2.5_00400.1_g00003.1, Sme2.5_00401.1_g00003.1,
Sme2.5_00401.1_g00012.1, Sme2.5_00401.1_g00013.1, Sme2.5_00413.1_g00010.1, Sme2.5_00421.1_g00009.1, Sme2.5_00428.1_g00012.1, Sme2.5_00428.1_g00013.1, Sme2.5_00437.1_g00010.1, Sme2.5_00446.1_g00010.1, Sme2.5_00446.1_g00015.1, Sme2.5_00457.1_g00005.1, Sme2.5_00461.1_g00007.1, Sme2.5_00464.1_g00006.1, Sme2.5_00478.1_g00002.1, Sme2.5_00487.1_g00013.1, Sme2.5_00497.1_g00005.1, Sme2.5_00505.1_g00015.1, Sme2.5_00515.1_g00006.1, Sme2.5_00530.1_g00001.1, Sme2.5_00531.1_g00003.1, Sme2.5_00531.1_g00019.1, Sme2.5_00531.1_g00021.1, Sme2.5_00534.1_g00016.1, Sme2.5_00536.1_g00003.1, Sme2.5_00536.1_g00014.1, Sme2.5_00538.1_g00008.1,
Sme2.5_00543.1_g00007.1, Sme2.5_00549.1_g00004.1, Sme2.5_00551.1_g00006.1, Sme2.5_00552.1_g00006.1, Sme2.5_00563.1_g00007.1, Sme2.5_00572.1_g00004.1, Sme2.5_00574.1_g00007.1, Sme2.5_00580.1_g00002.1, Sme2.5_00584.1_g00012.1, Sme2.5_00584.1_g00022.1, Sme2.5_00586.1_g00012.1, Sme2.5_00593.1_g00004.1, Sme2.5_00593.1_g00012.1, Sme2.5_00593.1_g00014.1, Sme2.5_00595.1_g00010.1, Sme2.5_00595.1_g00011.1, Sme2.5_00607.1_g00001.1, Sme2.5_00619.1_g00005.1, Sme2.5_00622.1_g00030.1, Sme2.5_00625.1_g00013.1, Sme2.5_00630.1_g00005.1, Sme2.5_00632.1_g00004.1, Sme2.5_00632.1_g00020.1, Sme2.5_00634.1_g00015.1, Sme2.5_00650.1_g00012.1,
Sme2.5_00651.1_g00002.1, Sme2.5_00654.1_g00008.1, Sme2.5_00654.1_g00011.1, Sme2.5_00659.1_g00003.1, Sme2.5_00660.1_g00011.1, Sme2.5_00661.1_g00006.1, Sme2.5_00669.1_g00003.1, Sme2.5_00671.1_g00007.1, Sme2.5_00678.1_g00006.1, Sme2.5_00687.1_g00002.1, Sme2.5_00688.1_g00001.1, Sme2.5_00696.1_g00009.1, Sme2.5_00702.1_g00012.1, Sme2.5_00705.1_g00002.1, Sme2.5_00706.1_g00001.1, Sme2.5_00712.1_g00004.1, Sme2.5_00713.1_g00015.1, Sme2.5_00720.1_g00005.1, Sme2.5_00720.1_g00006.1, Sme2.5_00721.1_g00005.1, Sme2.5_00733.1_g00015.1, Sme2.5_00736.1_g00017.1, Sme2.5_00745.1_g00005.1, Sme2.5_00745.1_g00007.1, Sme2.5_00747.1_g00003.1,
Sme2.5_00747.1_g00015.1, Sme2.5_00748.1_g00007.1, Sme2.5_00751.1_g00012.1, Sme2.5_00756.1_g00001.1, Sme2.5_00756.1_g00010.1, Sme2.5_00758.1_g00010.1, Sme2.5_00761.1_g00003.1, Sme2.5_00779.1_g00012.1, Sme2.5_00790.1_g00006.1, Sme2.5_00803.1_g00013.1, Sme2.5_00805.1_g00010.1, Sme2.5_00811.1_g00002.1, Sme2.5_00811.1_g00003.1, Sme2.5_00817.1_g00003.1, Sme2.5_00825.1_g00007.1, Sme2.5_00827.1_g00007.1, Sme2.5_00830.1_g00013.1, Sme2.5_00831.1_g00009.1, Sme2.5_00833.1_g00002.1, Sme2.5_00835.1_g00003.1, Sme2.5_00841.1_g00014.1, Sme2.5_00867.1_g00010.1, Sme2.5_00882.1_g00002.1, Sme2.5_00885.1_g00004.1, Sme2.5_00889.1_g00003.1,
Sme2.5_00889.1_g00006.1, Sme2.5_00897.1_g00010.1, Sme2.5_00897.1_g00012.1, Sme2.5_00908.1_g00009.1, Sme2.5_00915.1_g00012.1, Sme2.5_00919.1_g00008.1, Sme2.5_00920.1_g00007.1, Sme2.5_00923.1_g00005.1, Sme2.5_00923.1_g00009.1, Sme2.5_00925.1_g00007.1, Sme2.5_00928.1_g00013.1, Sme2.5_00943.1_g00008.1, Sme2.5_00949.1_g00025.1, Sme2.5_00950.1_g00008.1, Sme2.5_00955.1_g00012.1, Sme2.5_00967.1_g00003.1, Sme2.5_00969.1_g00007.1, Sme2.5_00971.1_g00019.1, Sme2.5_00977.1_g00011.1, Sme2.5_00977.1_g00013.1, Sme2.5_01011.1_g00004.1, Sme2.5_01014.1_g00003.1, Sme2.5_01014.1_g00004.1, Sme2.5_01016.1_g00003.1, Sme2.5_01019.1_g00006.1,
Sme2.5_01021.1_g00010.1, Sme2.5_01024.1_g00005.1, Sme2.5_01031.1_g00003.1, Sme2.5_01033.1_g00005.1, Sme2.5_01039.1_g00007.1, Sme2.5_01067.1_g00009.1, Sme2.5_01069.1_g00015.1, Sme2.5_01069.1_g00016.1, Sme2.5_01075.1_g00011.1, Sme2.5_01089.1_g00018.1, Sme2.5_01108.1_g00004.1, Sme2.5_01110.1_g00005.1, Sme2.5_01111.1_g00013.1, Sme2.5_01141.1_g00004.1, Sme2.5_01141.1_g00011.1, Sme2.5_01150.1_g00002.1, Sme2.5_01156.1_g00003.1, Sme2.5_01169.1_g00006.1, Sme2.5_01195.1_g00006.1, Sme2.5_01196.1_g00010.1, Sme2.5_01202.1_g00001.1, Sme2.5_01205.1_g00003.1, Sme2.5_01216.1_g00009.1, Sme2.5_01218.1_g00003.1, Sme2.5_01235.1_g00007.1,
Sme2.5_01239.1_g00003.1, Sme2.5_01249.1_g00007.1, Sme2.5_01252.1_g00008.1, Sme2.5_01252.1_g00009.1, Sme2.5_01265.1_g00006.1, Sme2.5_01265.1_g00007.1, Sme2.5_01288.1_g00007.1, Sme2.5_01290.1_g00005.1, Sme2.5_01299.1_g00005.1, Sme2.5_01302.1_g00001.1, Sme2.5_01324.1_g00004.1, Sme2.5_01333.1_g00013.1, Sme2.5_01337.1_g00011.1, Sme2.5_01362.1_g00004.1, Sme2.5_01371.1_g00012.1, Sme2.5_01374.1_g00007.1, Sme2.5_01378.1_g00003.1, Sme2.5_01379.1_g00011.1, Sme2.5_01382.1_g00008.1, Sme2.5_01389.1_g00009.1, Sme2.5_01391.1_g00006.1, Sme2.5_01391.1_g00017.1, Sme2.5_01394.1_g00004.1, Sme2.5_01396.1_g00004.1, Sme2.5_01402.1_g00003.1,
Sme2.5_01440.1_g00006.1, Sme2.5_01443.1_g00008.1, Sme2.5_01444.1_g00007.1, Sme2.5_01446.1_g00005.1, Sme2.5_01454.1_g00001.1, Sme2.5_01455.1_g00005.1, Sme2.5_01460.1_g00003.1, Sme2.5_01491.1_g00001.1, Sme2.5_01495.1_g00004.1, Sme2.5_01498.1_g00008.1, Sme2.5_01512.1_g00001.1, Sme2.5_01515.1_g00006.1, Sme2.5_01520.1_g00005.1, Sme2.5_01521.1_g00008.1, Sme2.5_01521.1_g00024.1, Sme2.5_01539.1_g00006.1, Sme2.5_01548.1_g00010.1, Sme2.5_01556.1_g00005.1, Sme2.5_01559.1_g00001.1, Sme2.5_01560.1_g00001.1, Sme2.5_01561.1_g00009.1, Sme2.5_01578.1_g00006.1, Sme2.5_01586.1_g00005.1, Sme2.5_01602.1_g00007.1, Sme2.5_01604.1_g00012.1,
Sme2.5_01628.1_g00008.1, Sme2.5_01628.1_g00012.1, Sme2.5_01628.1_g00014.1, Sme2.5_01632.1_g00008.1, Sme2.5_01638.1_g00006.1, Sme2.5_01653.1_g00009.1, Sme2.5_01676.1_g00001.1, Sme2.5_01676.1_g00004.1, Sme2.5_01695.1_g00008.1, Sme2.5_01696.1_g00009.1, Sme2.5_01707.1_g00003.1, Sme2.5_01714.1_g00007.1, Sme2.5_01722.1_g00006.1, Sme2.5_01722.1_g00007.1, Sme2.5_01752.1_g00006.1, Sme2.5_01781.1_g00005.1, Sme2.5_01832.1_g00002.1, Sme2.5_01832.1_g00003.1, Sme2.5_01848.1_g00004.1, Sme2.5_01849.1_g00004.1, Sme2.5_01872.1_g00003.1, Sme2.5_01873.1_g00004.1, Sme2.5_01889.1_g00006.1, Sme2.5_01892.1_g00006.1, Sme2.5_01898.1_g00004.1,
Sme2.5_01898.1_g00007.1, Sme2.5_01899.1_g00010.1, Sme2.5_01903.1_g00005.1, Sme2.5_01908.1_g00016.1, Sme2.5_01917.1_g00011.1, Sme2.5_01930.1_g00005.1, Sme2.5_01934.1_g00002.1, Sme2.5_01937.1_g00005.1, Sme2.5_01937.1_g00006.1, Sme2.5_01947.1_g00008.1, Sme2.5_01955.1_g00001.1, Sme2.5_01984.1_g00010.1, Sme2.5_01995.1_g00006.1, Sme2.5_02010.1_g00004.1, Sme2.5_02028.1_g00007.1, Sme2.5_02051.1_g00007.1, Sme2.5_02064.1_g00005.1, Sme2.5_02085.1_g00005.1, Sme2.5_02090.1_g00002.1, Sme2.5_02102.1_g00003.1, Sme2.5_02102.1_g00004.1, Sme2.5_02106.1_g00005.1, Sme2.5_02115.1_g00007.1, Sme2.5_02131.1_g00007.1, Sme2.5_02138.1_g00009.1,
Sme2.5_02138.1_g00010.1, Sme2.5_02141.1_g00004.1, Sme2.5_02161.1_g00004.1, Sme2.5_02172.1_g00007.1, Sme2.5_02187.1_g00005.1, Sme2.5_02189.1_g00009.1, Sme2.5_02195.1_g00012.1, Sme2.5_02210.1_g00007.1, Sme2.5_02219.1_g00006.1, Sme2.5_02223.1_g00001.1, Sme2.5_02234.1_g00002.1, Sme2.5_02247.1_g00011.1, Sme2.5_02249.1_g00001.1, Sme2.5_02279.1_g00004.1, Sme2.5_02292.1_g00011.1, Sme2.5_02306.1_g00002.1, Sme2.5_02310.1_g00006.1, Sme2.5_02312.1_g00009.1, Sme2.5_02347.1_g00004.1, Sme2.5_02349.1_g00006.1, Sme2.5_02355.1_g00005.1, Sme2.5_02369.1_g00008.1, Sme2.5_02383.1_g00001.1, Sme2.5_02404.1_g00001.1, Sme2.5_02430.1_g00007.1,
Sme2.5_02431.1_g00003.1, Sme2.5_02450.1_g00004.1, Sme2.5_02450.1_g00005.1, Sme2.5_02483.1_g00003.1, Sme2.5_02511.1_g00008.1, Sme2.5_02518.1_g00011.1, Sme2.5_02524.1_g00002.1, Sme2.5_02531.1_g00002.1, Sme2.5_02550.1_g00002.1, Sme2.5_02551.1_g00008.1, Sme2.5_02556.1_g00008.1, Sme2.5_02557.1_g00001.1, Sme2.5_02562.1_g00005.1, Sme2.5_02578.1_g00001.1, Sme2.5_02584.1_g00002.1, Sme2.5_02585.1_g00006.1, Sme2.5_02585.1_g00007.1, Sme2.5_02591.1_g00005.1, Sme2.5_02596.1_g00006.1, Sme2.5_02625.1_g00001.1, Sme2.5_02631.1_g00004.1, Sme2.5_02631.1_g00005.1, Sme2.5_02641.1_g00002.1, Sme2.5_02641.1_g00003.1, Sme2.5_02643.1_g00004.1,
Sme2.5_02644.1_g00003.1, Sme2.5_02650.1_g00008.1, Sme2.5_02655.1_g00001.1, Sme2.5_02665.1_g00002.1, Sme2.5_02676.1_g00005.1, Sme2.5_02740.1_g00002.1, Sme2.5_02745.1_g00003.1, Sme2.5_02746.1_g00002.1, Sme2.5_02746.1_g00003.1, Sme2.5_02754.1_g00015.1, Sme2.5_02762.1_g00008.1, Sme2.5_02766.1_g00005.1, Sme2.5_02774.1_g00002.1, Sme2.5_02807.1_g00005.1, Sme2.5_02816.1_g00004.1, Sme2.5_02836.1_g00004.1, Sme2.5_02839.1_g00006.1, Sme2.5_02861.1_g00002.1, Sme2.5_02863.1_g00003.1, Sme2.5_02868.1_g00001.1, Sme2.5_02876.1_g00003.1, Sme2.5_02907.1_g00001.1, Sme2.5_02930.1_g00006.1, Sme2.5_02965.1_g00005.1, Sme2.5_02967.1_g00003.1,
Sme2.5_02968.1_g00001.1, Sme2.5_02978.1_g00002.1, Sme2.5_02984.1_g00002.1, Sme2.5_03007.1_g00002.1, Sme2.5_03008.1_g00003.1, Sme2.5_03015.1_g00005.1, Sme2.5_03042.1_g00004.1, Sme2.5_03054.1_g00006.1, Sme2.5_03067.1_g00005.1, Sme2.5_03100.1_g00002.1, Sme2.5_03100.1_g00003.1, Sme2.5_03101.1_g00005.1, Sme2.5_03104.1_g00001.1, Sme2.5_03104.1_g00007.1, Sme2.5_03117.1_g00006.1, Sme2.5_03117.1_g00007.1, Sme2.5_03118.1_g00007.1, Sme2.5_03129.1_g00004.1, Sme2.5_03132.1_g00001.1, Sme2.5_03136.1_g00002.1, Sme2.5_03137.1_g00005.1, Sme2.5_03137.1_g00006.1, Sme2.5_03172.1_g00001.1, Sme2.5_03179.1_g00002.1, Sme2.5_03182.1_g00005.1,
Sme2.5_03192.1_g00003.1, Sme2.5_03194.1_g00001.1, Sme2.5_03219.1_g00006.1, Sme2.5_03231.1_g00010.1, Sme2.5_03244.1_g00008.1, Sme2.5_03244.1_g00009.1, Sme2.5_03270.1_g00006.1, Sme2.5_03274.1_g00010.1, Sme2.5_03323.1_g00002.1, Sme2.5_03350.1_g00008.1, Sme2.5_03378.1_g00006.1, Sme2.5_03383.1_g00006.1, Sme2.5_03383.1_g00009.1, Sme2.5_03393.1_g00006.1, Sme2.5_03410.1_g00003.1, Sme2.5_03441.1_g00003.1, Sme2.5_03460.1_g00005.1, Sme2.5_03478.1_g00002.1, Sme2.5_03480.1_g00002.1, Sme2.5_03516.1_g00007.1, Sme2.5_03529.1_g00006.1, Sme2.5_03529.1_g00011.1, Sme2.5_03537.1_g00010.1, Sme2.5_03552.1_g00005.1, Sme2.5_03584.1_g00001.1,
Sme2.5_03584.1_g00004.1, Sme2.5_03614.1_g00008.1, Sme2.5_03623.1_g00003.1, Sme2.5_03649.1_g00001.1, Sme2.5_03651.1_g00005.1, Sme2.5_03685.1_g00004.1, Sme2.5_03685.1_g00009.1, Sme2.5_03687.1_g00009.1, Sme2.5_03687.1_g00012.1, Sme2.5_03699.1_g00005.1, Sme2.5_03701.1_g00001.1, Sme2.5_03705.1_g00001.1, Sme2.5_03706.1_g00001.1, Sme2.5_03716.1_g00004.1, Sme2.5_03766.1_g00001.1, Sme2.5_03768.1_g00001.1, Sme2.5_03786.1_g00005.1, Sme2.5_03810.1_g00003.1, Sme2.5_03815.1_g00002.1, Sme2.5_03850.1_g00005.1, Sme2.5_03867.1_g00004.1, Sme2.5_03882.1_g00003.1, Sme2.5_03945.1_g00006.1, Sme2.5_03969.1_g00005.1, Sme2.5_03976.1_g00001.1,
Sme2.5_03997.1_g00006.1, Sme2.5_03997.1_g00007.1, Sme2.5_04012.1_g00002.1, Sme2.5_04012.1_g00003.1, Sme2.5_04024.1_g00004.1, Sme2.5_04037.1_g00001.1, Sme2.5_04050.1_g00007.1, Sme2.5_04099.1_g00003.1, Sme2.5_04102.1_g00023.1, Sme2.5_04124.1_g00008.1, Sme2.5_04138.1_g00004.1, Sme2.5_04168.1_g00003.1, Sme2.5_04204.1_g00004.1, Sme2.5_04204.1_g00007.1, Sme2.5_04205.1_g00001.1, Sme2.5_04211.1_g00005.1, Sme2.5_04215.1_g00001.1, Sme2.5_04235.1_g00003.1, Sme2.5_04284.1_g00004.1, Sme2.5_04287.1_g00008.1, Sme2.5_04309.1_g00002.1, Sme2.5_04309.1_g00005.1, Sme2.5_04312.1_g00008.1, Sme2.5_04323.1_g00002.1, Sme2.5_04364.1_g00001.1,
Sme2.5_04375.1_g00002.1, Sme2.5_04384.1_g00003.1, Sme2.5_04389.1_g00001.1, Sme2.5_04389.1_g00005.1, Sme2.5_04435.1_g00004.1, Sme2.5_04452.1_g00003.1, Sme2.5_04457.1_g00004.1, Sme2.5_04463.1_g00002.1, Sme2.5_04479.1_g00005.1, Sme2.5_04483.1_g00002.1, Sme2.5_04483.1_g00007.1, Sme2.5_04490.1_g00004.1, Sme2.5_04537.1_g00003.1, Sme2.5_04555.1_g00007.1, Sme2.5_04609.1_g00005.1, Sme2.5_04615.1_g00005.1, Sme2.5_04648.1_g00003.1, Sme2.5_04655.1_g00008.1, Sme2.5_04666.1_g00003.1, Sme2.5_04678.1_g00003.1, Sme2.5_04684.1_g00004.1, Sme2.5_04684.1_g00005.1, Sme2.5_04718.1_g00007.1, Sme2.5_04720.1_g00002.1, Sme2.5_04727.1_g00004.1,
Sme2.5_04758.1_g00002.1, Sme2.5_04776.1_g00004.1, Sme2.5_04816.1_g00006.1, Sme2.5_04831.1_g00005.1, Sme2.5_04853.1_g00003.1, Sme2.5_04865.1_g00002.1, Sme2.5_04914.1_g00003.1, Sme2.5_04919.1_g00006.1, Sme2.5_04999.1_g00004.1, Sme2.5_05012.1_g00006.1, Sme2.5_05012.1_g00007.1, Sme2.5_05015.1_g00006.1, Sme2.5_05017.1_g00003.1, Sme2.5_05019.1_g00002.1, Sme2.5_05050.1_g00002.1, Sme2.5_05072.1_g00007.1, Sme2.5_05083.1_g00005.1, Sme2.5_05091.1_g00006.1, Sme2.5_05098.1_g00007.1, Sme2.5_05109.1_g00001.1, Sme2.5_05116.1_g00001.1, Sme2.5_05126.1_g00004.1, Sme2.5_05146.1_g00006.1, Sme2.5_05182.1_g00002.1, Sme2.5_05206.1_g00004.1,
Sme2.5_05228.1_g00005.1, Sme2.5_05245.1_g00005.1, Sme2.5_05246.1_g00007.1, Sme2.5_05267.1_g00001.1, Sme2.5_05330.1_g00002.1, Sme2.5_05343.1_g00003.1, Sme2.5_05345.1_g00004.1, Sme2.5_05437.1_g00003.1, Sme2.5_05493.1_g00001.1, Sme2.5_05505.1_g00004.1, Sme2.5_05546.1_g00003.1, Sme2.5_05582.1_g00003.1, Sme2.5_05602.1_g00002.1, Sme2.5_05609.1_g00005.1, Sme2.5_05637.1_g00004.1, Sme2.5_05669.1_g00003.1, Sme2.5_05681.1_g00003.1, Sme2.5_05723.1_g00004.1, Sme2.5_05735.1_g00002.1, Sme2.5_05755.1_g00002.1, Sme2.5_05766.1_g00001.1, Sme2.5_05774.1_g00003.1, Sme2.5_05778.1_g00001.1, Sme2.5_05782.1_g00004.1, Sme2.5_05788.1_g00004.1,
Sme2.5_05792.1_g00004.1, Sme2.5_05794.1_g00002.1, Sme2.5_05795.1_g00002.1, Sme2.5_05807.1_g00005.1, Sme2.5_05815.1_g00001.1, Sme2.5_05841.1_g00001.1, Sme2.5_05882.1_g00001.1, Sme2.5_05903.1_g00002.1, Sme2.5_05952.1_g00003.1, Sme2.5_05952.1_g00006.1, Sme2.5_05954.1_g00003.1, Sme2.5_05962.1_g00002.1, Sme2.5_05986.1_g00002.1, Sme2.5_06021.1_g00001.1, Sme2.5_06021.1_g00002.1, Sme2.5_06023.1_g00003.1, Sme2.5_06030.1_g00002.1, Sme2.5_06034.1_g00004.1, Sme2.5_06085.1_g00001.1, Sme2.5_06085.1_g00003.1, Sme2.5_06086.1_g00004.1, Sme2.5_06106.1_g00001.1, Sme2.5_06108.1_g00002.1, Sme2.5_06113.1_g00003.1, Sme2.5_06113.1_g00006.1,
Sme2.5_06114.1_g00002.1, Sme2.5_06128.1_g00005.1, Sme2.5_06189.1_g00003.1, Sme2.5_06215.1_g00001.1, Sme2.5_06298.1_g00003.1, Sme2.5_06302.1_g00003.1, Sme2.5_06324.1_g00004.1, Sme2.5_06359.1_g00003.1, Sme2.5_06382.1_g00001.1, Sme2.5_06424.1_g00002.1, Sme2.5_06428.1_g00002.1, Sme2.5_06463.1_g00003.1, Sme2.5_06495.1_g00005.1, Sme2.5_06498.1_g00003.1, Sme2.5_06511.1_g00002.1, Sme2.5_06518.1_g00002.1, Sme2.5_06538.1_g00003.1, Sme2.5_06553.1_g00002.1, Sme2.5_06580.1_g00003.1, Sme2.5_06586.1_g00003.1, Sme2.5_06615.1_g00002.1, Sme2.5_06632.1_g00006.1, Sme2.5_06646.1_g00001.1, Sme2.5_06682.1_g00006.1, Sme2.5_06703.1_g00008.1,
Sme2.5_06721.1_g00005.1, Sme2.5_06732.1_g00002.1, Sme2.5_06756.1_g00004.1, Sme2.5_06854.1_g00001.1, Sme2.5_06860.1_g00001.1, Sme2.5_06860.1_g00002.1, Sme2.5_06879.1_g00003.1, Sme2.5_06893.1_g00001.1, Sme2.5_06915.1_g00001.1, Sme2.5_06987.1_g00003.1, Sme2.5_06988.1_g00001.1, Sme2.5_07000.1_g00002.1, Sme2.5_07035.1_g00006.1, Sme2.5_07078.1_g00003.1, Sme2.5_07081.1_g00002.1, Sme2.5_07109.1_g00001.1, Sme2.5_07131.1_g00002.1, Sme2.5_07255.1_g00004.1, Sme2.5_07281.1_g00002.1, Sme2.5_07282.1_g00001.1, Sme2.5_07318.1_g00003.1, Sme2.5_07511.1_g00003.1, Sme2.5_07522.1_g00002.1, Sme2.5_07524.1_g00004.1, Sme2.5_07526.1_g00001.1,
Sme2.5_07531.1_g00001.1, Sme2.5_07543.1_g00005.1, Sme2.5_07550.1_g00002.1, Sme2.5_07559.1_g00004.1, Sme2.5_07622.1_g00003.1, Sme2.5_07651.1_g00001.1, Sme2.5_07657.1_g00004.1, Sme2.5_07675.1_g00006.1, Sme2.5_07677.1_g00005.1, Sme2.5_07689.1_g00001.1, Sme2.5_07692.1_g00002.1, Sme2.5_07712.1_g00002.1, Sme2.5_07712.1_g00005.1, Sme2.5_07730.1_g00002.1, Sme2.5_07763.1_g00002.1, Sme2.5_07764.1_g00001.1, Sme2.5_07840.1_g00001.1, Sme2.5_07964.1_g00003.1, Sme2.5_08017.1_g00003.1, Sme2.5_08028.1_g00002.1, Sme2.5_08031.1_g00002.1, Sme2.5_08038.1_g00001.1, Sme2.5_08061.1_g00001.1, Sme2.5_08105.1_g00004.1, Sme2.5_08143.1_g00003.1,
Sme2.5_08282.1_g00001.1, Sme2.5_08301.1_g00001.1, Sme2.5_08365.1_g00004.1, Sme2.5_08388.1_g00002.1, Sme2.5_08445.1_g00003.1, Sme2.5_08453.1_g00001.1, Sme2.5_08479.1_g00003.1, Sme2.5_08532.1_g00002.1, Sme2.5_08541.1_g00001.1, Sme2.5_08561.1_g00004.1, Sme2.5_08569.1_g00004.1, Sme2.5_08573.1_g00002.1, Sme2.5_08611.1_g00006.1, Sme2.5_08652.1_g00001.1, Sme2.5_08662.1_g00003.1, Sme2.5_08664.1_g00001.1, Sme2.5_08780.1_g00001.1, Sme2.5_08812.1_g00001.1, Sme2.5_08883.1_g00004.1, Sme2.5_08927.1_g00004.1, Sme2.5_08936.1_g00001.1, Sme2.5_08991.1_g00003.1, Sme2.5_08998.1_g00001.1, Sme2.5_09063.1_g00001.1, Sme2.5_09073.1_g00002.1,
Sme2.5_09146.1_g00002.1, Sme2.5_09172.1_g00002.1, Sme2.5_09299.1_g00003.1, Sme2.5_09437.1_g00003.1, Sme2.5_09445.1_g00002.1, Sme2.5_09497.1_g00003.1, Sme2.5_09567.1_g00004.1, Sme2.5_09577.1_g00003.1, Sme2.5_09596.1_g00003.1, Sme2.5_09699.1_g00001.1, Sme2.5_09702.1_g00004.1, Sme2.5_09733.1_g00001.1, Sme2.5_09743.1_g00004.1, Sme2.5_09773.1_g00001.1, Sme2.5_09778.1_g00001.1, Sme2.5_09826.1_g00001.1, Sme2.5_09836.1_g00002.1, Sme2.5_09848.1_g00002.1, Sme2.5_09864.1_g00002.1, Sme2.5_09866.1_g00001.1, Sme2.5_09869.1_g00001.1, Sme2.5_09887.1_g00002.1, Sme2.5_09901.1_g00003.1, Sme2.5_09953.1_g00001.1, Sme2.5_09980.1_g00005.1,
Sme2.5_09980.1_g00006.1, Sme2.5_09997.1_g00004.1, Sme2.5_10076.1_g00001.1, Sme2.5_10094.1_g00002.1, Sme2.5_10119.1_g00001.1, Sme2.5_10171.1_g00001.1, Sme2.5_10187.1_g00002.1, Sme2.5_10188.1_g00002.1, Sme2.5_10323.1_g00001.1, Sme2.5_10326.1_g00001.1, Sme2.5_10335.1_g00001.1, Sme2.5_10373.1_g00001.1, Sme2.5_10419.1_g00001.1, Sme2.5_10454.1_g00003.1, Sme2.5_10467.1_g00001.1, Sme2.5_10490.1_g00002.1, Sme2.5_10506.1_g00001.1, Sme2.5_10550.1_g00003.1, Sme2.5_10660.1_g00001.1, Sme2.5_10736.1_g00001.1, Sme2.5_10736.1_g00003.1, Sme2.5_10777.1_g00002.1, Sme2.5_10878.1_g00002.1, Sme2.5_11022.1_g00001.1, Sme2.5_11046.1_g00003.1,
Sme2.5_11053.1_g00001.1, Sme2.5_11182.1_g00002.1, Sme2.5_11220.1_g00001.1, Sme2.5_11221.1_g00002.1, Sme2.5_11232.1_g00002.1, Sme2.5_11263.1_g00003.1, Sme2.5_11280.1_g00002.1, Sme2.5_11295.1_g00002.1, Sme2.5_11367.1_g00002.1, Sme2.5_11488.1_g00002.1, Sme2.5_11513.1_g00002.1, Sme2.5_11618.1_g00001.1, Sme2.5_11618.1_g00002.1, Sme2.5_11639.1_g00001.1, Sme2.5_11650.1_g00001.1, Sme2.5_11671.1_g00002.1, Sme2.5_11729.1_g00001.1, Sme2.5_11768.1_g00001.1, Sme2.5_11793.1_g00004.1, Sme2.5_11932.1_g00003.1, Sme2.5_11932.1_g00004.1, Sme2.5_11951.1_g00001.1, Sme2.5_11997.1_g00001.1, Sme2.5_12033.1_g00001.1, Sme2.5_12100.1_g00002.1,
Sme2.5_12175.1_g00002.1, Sme2.5_12310.1_g00001.1, Sme2.5_12346.1_g00001.1, Sme2.5_12355.1_g00001.1, Sme2.5_12659.1_g00001.1, Sme2.5_12717.1_g00002.1, Sme2.5_12768.1_g00002.1, Sme2.5_12922.1_g00002.1, Sme2.5_13349.1_g00002.1, Sme2.5_13543.1_g00001.1, Sme2.5_13547.1_g00002.1, Sme2.5_13578.1_g00001.1, Sme2.5_13982.1_g00001.1, Sme2.5_13983.1_g00002.1, Sme2.5_14055.1_g00002.1, Sme2.5_14083.1_g00001.1, Sme2.5_14172.1_g00001.1, Sme2.5_14174.1_g00003.1, Sme2.5_14342.1_g00001.1, Sme2.5_14497.1_g00003.1, Sme2.5_14512.1_g00002.1, Sme2.5_14562.1_g00001.1, Sme2.5_14780.1_g00001.1, Sme2.5_14807.1_g00002.1, Sme2.5_14984.1_g00001.1,
Sme2.5_15090.1_g00001.1, Sme2.5_15561.1_g00001.1, Sme2.5_15713.1_g00002.1, Sme2.5_15789.1_g00001.1, Sme2.5_15876.1_g00001.1, Sme2.5_15967.1_g00002.1, Sme2.5_16128.1_g00002.1, Sme2.5_16153.1_g00002.1, Sme2.5_16161.1_g00001.1, Sme2.5_16169.1_g00001.1, Sme2.5_16330.1_g00002.1, Sme2.5_16528.1_g00001.1, Sme2.5_16579.1_g00001.1, Sme2.5_16681.1_g00001.1, Sme2.5_16832.1_g00002.1, Sme2.5_16855.1_g00003.1, Sme2.5_16961.1_g00001.1, Sme2.5_17048.1_g00001.1, Sme2.5_17139.1_g00001.1, Sme2.5_17165.1_g00002.1, Sme2.5_17282.1_g00002.1, Sme2.5_17308.1_g00001.1, Sme2.5_17326.1_g00001.1, Sme2.5_17358.1_g00001.1, Sme2.5_17415.1_g00001.1,
Sme2.5_17473.1_g00002.1, Sme2.5_17554.1_g00002.1, Sme2.5_17727.1_g00001.1, Sme2.5_18082.1_g00002.1, Sme2.5_18153.1_g00001.1, Sme2.5_18204.1_g00001.1, Sme2.5_18247.1_g00001.1, Sme2.5_18488.1_g00001.1, Sme2.5_18612.1_g00002.1, Sme2.5_18674.1_g00001.1, Sme2.5_18969.1_g00001.1, Sme2.5_19120.1_g00001.1, Sme2.5_20114.1_g00001.1, Sme2.5_20187.1_g00001.1, Sme2.5_21330.1_g00001.1, Sme2.5_21406.1_g00001.1, Sme2.5_22052.1_g00001.1, Sme2.5_22705.1_g00001.1, Sme2.5_22727.1_g00002.1, Sme2.5_23041.1_g00001.1, Sme2.5_23199.1_g00001.1, Sme2.5_23729.1_g00001.1, Sme2.5_24120.1_g00001.1, Sme2.5_24893.1_g00001.1, Sme2.5_24927.1_g00001.1,
Sme2.5_25586.1_g00001.1, Sme2.5_25982.1_g00001.1, Sme2.5_26079.1_g00001.1, Sme2.5_26214.1_g00001.1, Sme2.5_26509.1_g00001.1, Sme2.5_28079.1_g00001.1, Sme2.5_29274.1_g00001.1, Sme2.5_29342.1_g00001.1, Sme2.5_29581.1_g00001.1, Sme2.5_29755.1_g00001.1, Sme2.5_31098.1_g00001.1, Sme2.5_32548.1_g00001.1, Sme2.5_33363.1_g00001.1
